One subsystem of Gut microbiome atlas model msp_1064, a genome-scale metabolic model of unclassified Veillonellaceae (metagenomic species pangenome msp_1064): 3 reactions.
The model file names no subsystems; reactions are grouped by the subsystem or pathway that their identifiers have in BiGG, VMH, KEGG or MetaCyc, so a group may be only a fragment of its pathway.

1. Acrylonitrile aminohydrolase, EC 3.5.5.7
   2 H2O + Vinyl cyanide <=> NH3 + Acrylate  (cytosol)

2. AMID5, EC 3.5.1.4
   H2O + Acrylamide => NH3 + Acrylate  (cytosol)

3. phenylacetonitrile aminohydrolase, EC 3.5.5.1
   NH3 + PACT => 2 H2O + H+ + Benzyl cyanide  (cytosol)

Subsystem: Styrene degradation